Pathway: Alanine, aspartate and glutamate metabolism - Anaerobutyricum hallii
KEGG pathway ehl00250
Organism: Anaerobutyricum hallii (Prokaryotes > Bacteria > Clostridia > Anaerobutyricum)
Genes are placed on KEGG's reference pathway by orthology. The organism may not use every step.
Class: Metabolism > Amino acid metabolism

[Reactions]
* 4-Aminobutanoate <=> Succinate semialdehyde. 4-Aminobutanoate + 2-Oxoglutarate <=> Succinate semialdehyde + L-Glutamate (R01648, EC 2.6.1.19). Catalysed by 4-aminobutyrate aminotransferase / (S)-3-amino-2-methylpropionate transaminase / 5-aminovalerate transaminase: EHLA_3199.
* L-Glutamate <=> Ammonia + 2-Oxoglutarate. L-Glutamate + NADP+ + H2O <=> 2-Oxoglutarate + Ammonia + NADPH + H+ (R00248, EC 1.4.1.13, 1.4.1.4). Catalysed by glutamate dehydrogenase (NADP+): EHLA_0898; glutamate synthase (NADPH) large chain: EHLA_0276; glutamate synthase (NADPH) small chain: EHLA_0277, EHLA_1873.
* L-Glutamine + 2-Oxoglutarate => L-Glutamate. 2 L-Glutamate + NADP+ <=> L-Glutamine + 2-Oxoglutarate + NADPH + H+ (R00114, EC 1.4.1.13). Catalysed by glutamate synthase (NADPH) large chain: EHLA_0276; glutamate synthase (NADPH) small chain: EHLA_0277, EHLA_1873.
* L-Glutamate => L-Glutamine. ATP + L-Glutamate + Ammonia <=> ADP + Orthophosphate + L-Glutamine (R00253, EC 6.3.1.2). Catalysed by glutamine synthetase: EHLA_0781, EHLA_1301.
* L-Glutamine => Ammonia + L-Glutamate. L-Glutamine + H2O <=> L-Glutamate + Ammonia (R00256, EC 6.3.5.5). Catalysed by carbamoyl-phosphate synthase large subunit: EHLA_0780; carbamoyl-phosphate synthase small subunit: EHLA_0779.
* L-Glutamine => Carbamoyl phosphate. 2 ATP + L-Glutamine + HCO3- + H2O <=> 2 ADP + Orthophosphate + L-Glutamate + Carbamoyl phosphate (R00575, EC 6.3.5.5). Catalysed by carbamoyl-phosphate synthase large subunit: EHLA_0780; carbamoyl-phosphate synthase small subunit: EHLA_0779.
* 2-Oxoglutaramate => 2-Oxoglutarate. 2-Oxoglutaramate + H2O <=> 2-Oxoglutarate + Ammonia (R00269, EC 3.5.1.3). Catalysed by omega-amidase: EHLA_3013.
* L-Glutamine => D-Glucosamine 6-phosphate. L-Glutamine + D-Fructose 6-phosphate <=> L-Glutamate + D-Glucosamine 6-phosphate (R00768, EC 2.6.1.16). Catalysed by glutamine---fructose-6-phosphate transaminase (isomerizing): EHLA_0376.
* L-Glutamine => 5-Phosphoribosylamine. 5-Phosphoribosylamine + Diphosphate + L-Glutamate <=> L-Glutamine + 5-Phospho-alpha-D-ribose 1-diphosphate + H2O (R01072, EC 2.4.2.14). Catalysed by amidophosphoribosyltransferase: EHLA_1310.
* L-Alanine <=> Pyruvate. L-Alanine + 2-Oxoglutarate <=> Pyruvate + L-Glutamate (R00258, EC 2.6.1.2). Catalysed by alanine-synthesizing transaminase: EHLA_1381.
* 2-Oxosuccinamate => Oxaloacetate. 2-Oxosuccinamate + H2O <=> Oxaloacetate + Ammonia (R00348, EC 3.5.1.3). Catalysed by omega-amidase: EHLA_3013.
* L-Aspartate <=> Oxaloacetate. L-Aspartate + 2-Oxoglutarate <=> Oxaloacetate + L-Glutamate (R00355, EC 2.6.1.1). Catalysed by aspartate aminotransferase: EHLA_1066, EHLA_0888.
* L-Aspartate => Oxaloacetate. L-Aspartate + H2O + Oxygen <=> Oxaloacetate + Ammonia + Hydrogen peroxide (R00357, EC 1.4.3.16). Catalysed by L-aspartate oxidase: EHLA_3053.
* L-Aspartate => N6-(1,2-Dicarboxyethyl)-AMP. GTP + IMP + L-Aspartate <=> GDP + Orthophosphate + N6-(1,2-Dicarboxyethyl)-AMP (R01135, EC 6.3.4.4). Catalysed by adenylosuccinate synthase: EHLA_1313.
* N6-(1,2-Dicarboxyethyl)-AMP => Fumarate. N6-(1,2-Dicarboxyethyl)-AMP <=> Fumarate + AMP (R01083, EC 4.3.2.2). Catalysed by adenylosuccinate lyase: EHLA_1311.
* L-Aspartate => N-Carbamoyl-L-aspartate. Carbamoyl phosphate + L-Aspartate <=> Orthophosphate + N-Carbamoyl-L-aspartate (R01397, EC 2.1.3.2). Catalysed by aspartate carbamoyltransferase catalytic subunit: EHLA_2260; aspartate carbamoyltransferase regulatory subunit: EHLA_2259.
* L-Aspartate => N-(L-Arginino)succinate. ATP + L-Citrulline + L-Aspartate <=> AMP + Diphosphate + N-(L-Arginino)succinate (R01954, EC 6.3.4.5). Catalysed by argininosuccinate synthase: EHLA_1827.
* N-(L-Arginino)succinate => Fumarate. N-(L-Arginino)succinate <=> Fumarate + L-Arginine (R01086, EC 4.3.2.1). Catalysed by argininosuccinate lyase: EHLA_1842.
